Adenosylcobalamin biosynthesis in Effusibacillus dendaii

Class: Cofactor biosynthesis. Proteins placed by automatic annotation (unreviewed entries).

Sub-pathway: cob(II)yrinate a,c-diamide from sirohydrochlorin (anaerobic route)
Step 6 of 10: cobalt-precorrin-5B (C(1))-methyltransferase (EC 2.1.1.195). Genes: cbiD (skT53_10880, A0A7I8D7G2)
  Co-precorrin-5B + S-adenosyl-L-methionine = Co-precorrin-6A + S-adenosyl-L-homocysteine [RHEA:26285]
Step 10 of 10: cobyrinate a,c-diamide synthase (glutamine-hydrolyzing) (EC 6.3.5.11). Genes: cbiA (skT53_10830, A0A7I8D7H1)
  cob(II)yrinate + 2 L-glutamine + 2 ATP + 2 H2O = cob(II)yrinate a,c diamide + 2 L-glutamate + 2 ADP + 2 phosphate + 2 H(+) [RHEA:26289]

Sub-pathway: adenosylcobalamin from cob(II)yrinate a,c-diamide
Step 2 of 7: corrinoid adenosyltransferase (EC 2.5.1.17). Genes: yvqK_1 (skT53_10910, A0A7I8DB90), yvqK_2 (skT53_35490, A0A7I8DEL5)
  2 cob(II)alamin + reduced [electron-transfer flavoprotein] + 2 ATP = 2 adenosylcob(III)alamin + 2 triphosphate + oxidized [electron-transfer flavoprotein] + 3 H(+) [RHEA:28671]
  2 cob(II)yrinate a,c diamide + reduced [electron-transfer flavoprotein] + 2 ATP = 2 adenosylcob(III)yrinate a,c-diamide + 2 triphosphate + oxidized [electron-transfer flavoprotein] + 3 H(+) [RHEA:11528]
Step 5 of 7: adenosylcobinamide-phosphate guanylyltransferase (EC 2.7.7.62); adenosylcobinamide kinase (EC 2.7.1.156). Genes: skT53_16170 (A0A7I8DBA2)
  adenosylcob(III)inamide phosphate + GTP + H(+) = adenosylcob(III)inamide-GDP + diphosphate [RHEA:22712]
  adenosylcob(III)inamide + ATP = adenosylcob(III)inamide phosphate + ADP + H(+) [RHEA:15769]
  adenosylcob(III)inamide + GTP = adenosylcob(III)inamide phosphate + GDP + H(+) [RHEA:15765]
Step 7 of 7: adenosylcobinamide-GDP ribazoletransferase (EC 2.7.8.26). Genes: cobS (skT53_16150, A0A7I8DDM9)
  alpha-ribazole 5'-phosphate + adenosylcob(III)inamide-GDP = adenosylcob(III)alamin 5'-phosphate + GMP + H(+) [RHEA:23560]
  alpha-ribazole + adenosylcob(III)inamide-GDP = adenosylcob(III)alamin + GMP + H(+) [RHEA:16049]

Not placed at a step:
Member: threonine-phosphate decarboxylase (EC 4.1.1.81). Genes: skT53_16140 (A0A7I8DCD4)
  O-phospho-L-threonine + H(+) = (R)-1-aminopropan-2-yl phosphate + CO2 [RHEA:11492]
Other members. Genes: cbiC (skT53_10890, A0A7I8D7M5), skT53_10900 (A0A7I8D7R3), cobL (skT53_10870, A0A7I8D9R0), skT53_10810 (A0A7I8DB82), cbiF (skT53_10850, A0A7I8DC59), cbiL (skT53_10860, A0A7I8DDY6), cobQ (skT53_35480, A0A7I8DEI9), cobD (skT53_16160, A0A7I8DFE0)
